Organism: Beta vulgaris subsp. vulgaris
Source: MapMan bin assignment (MapMan store resource 534)

Genes assigned to this bin (1):
- bv3_061530_mkut

MapMan bin: Phytohormone action > abscisic acid > perception and signalling > perception modulator (ABAR)
Identifier: 11.1.2.6
Parent bin: Phytohormone action > abscisic acid > perception and signalling
